# Phagosome - Drosophila willistoni
KEGG pathway dwi04145
Organism: Drosophila willistoni (Eukaryotes > Animals > Insects > Diptera)
The steps and any description are KEGG's general ones. This genome's genes are matched to them by orthology.
Class: Cellular Processes > Transport and catabolism

Interactions and regulation (reference wiring, genes placed by orthology):
- Key: -> activation, -| inhibition, => induced expression, =| repressed expression, --- binding, -+- dissociation, ..> indirect effect, -/- lost interaction, ... state change.
- Rab5 --- Pi3K59F
- the complex of Dhc64C/Dlic/6648631 [DYNC1I] + Rab7 --- the complex of alphaTub84B/alphaTub85E/6647555 [TUBA] + betaTub56D group (betaTub56D, betaTub60D, betaTub85D, betaTub65B, betaTub97EF)
- alphaTub84B/alphaTub85E/6647555 [TUBA] --- betaTub56D group

Genes:
- Syx7 (6639519): syntaxin-7 [K08488]
- 6640624: actin-42A [K05692]
- 6641346: actin-5C [K05692]
- 6645495: actin, larval muscle [K05692]
- 6646901: actin, indirect flight muscle [K05692]
- 6650576: actin-87E [K05692]
- 6652079: actin-57B [K05692]
- shi (6649240): dynamin isoform X4 [K01528; EC 3.6.5.5]
- Syx18 (6650007): uncharacterized protein LOC6650007 [K08492]
- Sec22 (6648958): vesicle-trafficking protein SEC22b [K08517]
- Pi3K92E (6649394): phosphatidylinositol 4,5-bisphosphate 3-kinase catalytic subunit delta isoform [K00922; EC 2.7.1.153]
- Pi3K21B (6651829): phosphatidylinositol 3-kinase regulatory subunit gamma [K02649]
- Gapvd1 (6644742): receptor-mediated endocytosis protein 6 homolog [K27566]
- Rabex-5 (6643067): rab5 GDP/GTP exchange factor [K20131]
- Rab5 (6641894): ras-related protein Rab-5B [K07888]
- Pi3K59F (6652137): phosphatidylinositol 3-kinase catalytic subunit type 3 [K00914; EC 2.7.1.137]
- Hrs (6644332): hepatocyte growth factor-regulated tyrosine kinase substrate [K12182]
- 6642547: V-type proton ATPase catalytic subunit A [K02145; EC 7.1.2.2]
- 6642548: V-type proton ATPase catalytic subunit A [K02145; EC 7.1.2.2]
- Vha68-1 (6642550): V-type proton ATPase catalytic subunit A [K02145; EC 7.1.2.2]
- Vha55 (6651503): V-type proton ATPase subunit B [K02147]
- Vha44 (6640212): V-type proton ATPase subunit C isoform X1 [K02148]
- Vha36-2 (6643441): V-type proton ATPase subunit D [K02149]
- Vha36-3 (6649354): probable V-type proton ATPase subunit D 2 [K02149]
- Vha36-1 (6652337): V-type proton ATPase subunit D 1 [K02149]
- Vha26 (6649405): V-type proton ATPase subunit E [K02150]
- 111519696: V-type proton ATPase subunit F-like [K02151]
- 111519755: V-type proton ATPase subunit F-like [K02151]
- Vha14-1 (6647141): V-type proton ATPase subunit F 1 [K02151]
- 6648570: V-type proton ATPase subunit F [K02151]
- Vha14-2 (6650299): V-type proton ATPase subunit F [K02151]
- Vha13 (6649611): V-type proton ATPase subunit G [K02152]
- VhaM9.7-c (26528869): V-type proton ATPase subunit e 2 [K02153]
- VhaM9.7-b (6642923): V-type proton ATPase subunit e [K02153]
- VhaM9.7-d (6651623): V-type proton ATPase subunit e [K02153]
- VhaM9.7-a (6651923): V-type proton ATPase subunit e 2 [K02153]
- Vha100-3 (6638504): V-type proton ATPase 116 kDa subunit a1 [K02154]
- Vha100-5 (6644465): V-type proton ATPase 116 kDa subunit a1 [K02154]
- Vha100-4 (6647635): V-type proton ATPase 116 kDa subunit a1 [K02154]
- Vha100-2 (6647636): V-type proton ATPase 116 kDa subunit a1 [K02154]
- Vha100-1 (6648199): V-type proton ATPase 116 kDa subunit a1 isoform X1 [K02154]
- VhaAC39-1 (6648724): V-type proton ATPase subunit d 1 [K02146]
- VhaAC39-2 (6649844): probable V-type proton ATPase subunit d 2 [K02146]
- 6652869: V-type proton ATPase subunit d 1 [K02146]
- VhaSFD (6641905): V-type proton ATPase subunit H isoform X1 [K02144]
- 6639310: V-type proton ATPase 16 kDa proteolipid subunit [K02155]
- 6639311: V-type proton ATPase 16 kDa proteolipid subunit [K02155]
- Vha16-1 (6639726): V-type proton ATPase 16 kDa proteolipid subunit [K02155]
- Vha16-4 (6640487): V-type proton ATPase 16 kDa proteolipid subunit [K02155]
- 6643574: V-type proton ATPase 16 kDa proteolipid subunit [K02155]
- VhaPPA1-1 (6647335): V-type proton ATPase 21 kDa proteolipid subunit [K03661]
- 6650726: V-type proton ATPase 21 kDa proteolipid subunit-like [K03661]
- VhaAC45 (6646193): V-type proton ATPase subunit S1 [K03662]
- Mon1 (6644088): vacuolar fusion protein MON1 homolog A [K20195]
- Ccz1 (6643046): vacuolar fusion protein CCZ1 homolog [K27045]
- Rab7 (6651525): ras-related protein Rab-7a [K07897; EC 3.6.5.2]
- 6640458: oxysterol-binding protein-related protein 1 [K20174]
- Dhc64C (6638758): dynein heavy chain, cytoplasmic isoform X7 [K10413]
- 6648631: cytoplasmic dynein 1 intermediate chain isoform X5 [K10415]
- Dlic (6644790): cytoplasmic dynein 1 light intermediate chain 1 isoform X2 [K10416]
- 6643796: cytoplasmic dynein 2 light intermediate chain 1 [K10417]
- Cdlc2 (6642332): dynein light chain 1, cytoplasmic [K10418]
- 6648755: dynein light chain 1, cytoplasmic [K10418]
- 111519831: dynein light chain roadblock-type 2 [K10419]
- robl62A (6638827): dynein light chain roadblock-type 1 [K10419]
- 6640795: dynein light chain roadblock-type 1 [K10419]
- robl22E (6642069): dynein light chain roadblock-type 1 [K10419]
- robl37BC (6643750): dynein light chain roadblock-type 1 isoform X1 [K10419]
- 6646707: dynein light chain roadblock-type 1 [K10419]
- 6651230: dynein light chain roadblock-type 1 [K10419]
- robl (6652316): dynein light chain roadblock-type 2 [K10419]
- 6652317: dynein light chain roadblock-type 2 [K10419]
- Dlc90F (6647570): dynein light chain Tctex-type [K10420]
- DCTN1-p150 (6645624): dynactin subunit 1 [K04648]
- DCTN2-p50 (6638474): dynactin subunit 2 [K10424]
- DCTN3-p24 (6639898): uncharacterized protein LOC6639898 [K10425]
- DCTN4-p62 (6646243): dynactin subunit 4 [K10426]
- DCTN5-p25 (6643483): dynactin subunit 5 [K10427]
- DCTN6-p27 (6641562): dynactin subunit 6 [K10428]
- Arp1 (6650662): actin-related protein 1 [K16575]
- Arp10 (6641445): actin-related protein 10 [K16576]
- 6647555: tubulin alpha chain [K07374]
- alphaTub84B (6650508): tubulin alpha-1 chain [K07374]
- alphaTub85E (6650849): tubulin alpha-2 chain [K07374]
- betaTub56D (6640838): tubulin beta-1 chain [K07375]
- betaTub60D (6643398): tubulin beta-3 chain [K07375]
- betaTub85D (6647585): tubulin beta-2 chain [K07375]
- betaTub65B (6648717): probable tubulin beta chain CG32396 [K07375]
- betaTub97EF (6649577): tubulin beta chain [K07375]
- Vps39 (6649765): vam6/Vps39-like protein [K20183]
- Vps11 (6647925): vacuolar protein-sorting-associated protein 11 homolog [K20179]
- lt (6644410): vacuolar protein sorting-associated protein 41 homolog [K20184]
- Vps16A (6649689): vacuolar protein sorting-associated protein 16 homolog [K20180]
- dor (6649262): vacuolar protein sorting-associated protein 18 homolog [K20181]
- car (6638075): vacuolar protein sorting-associated protein 33A [K20182]
- Lamp1 (6646787): lysosome-associated membrane glycoprotein 1 [K06528]
- fab1 (6652322): putative 1-phosphatidylinositol 3-phosphate 5-kinase [K00921; EC 2.7.1.150]
- Nos (6641760): nitric oxide synthase [K13240; EC 1.14.13.39]
- 6639670: cathepsin L [K01365; EC 3.4.22.15]
- 6646061: procathepsin L [K01365; EC 3.4.22.15]
- 6646064: zingipain-2 [K01365; EC 3.4.22.15]
- 6652102: procathepsin L [K01365; EC 3.4.22.15]
- 6652103: procathepsin L [K01365; EC 3.4.22.15]
- 6644385: cathepsin B-like [K01363; EC 3.4.22.1]
- CtsB (6644681): cathepsin B [K01363; EC 3.4.22.1]
- 26529619: lysosomal aspartic protease [K01379; EC 3.4.23.5]
- 26530191: cathepsin D [K01379; EC 3.4.23.5]
- 6640039: lysosomal aspartic protease [K01379; EC 3.4.23.5]
- 6640271: lysosomal aspartic protease [K01379; EC 3.4.23.5]
- 6642405: lysosomal aspartic protease [K01379; EC 3.4.23.5]
- 6642406: lysosomal aspartic protease [K01379; EC 3.4.23.5]
- 6642551: lysosomal aspartic protease [K01379; EC 3.4.23.5]
- 6642552: pepsin A [K01379; EC 3.4.23.5]
- Bace (6643831): lysosomal aspartic protease [K01379; EC 3.4.23.5]
- 6647431: pepsin-2B [K01379; EC 3.4.23.5]
- 6647432: cathepsin D [K01379; EC 3.4.23.5]
- 6647433: lysosomal aspartic protease [K01379; EC 3.4.23.5]
- 6648248: lysosomal aspartic protease [K01379; EC 3.4.23.5]
- Sec61alpha (6646717): protein transport protein Sec61 subunit alpha [K10956]
- Sec61beta (6639854): protein transport protein Sec61 subunit beta [K09481]
- 111519051: protein transport protein Sec61 subunit gamma-like [K07342]
- Sec61gamma (6644831): protein transport protein Sec61 gamma-2 subunit [K07342]
- 6651452: calreticulin [K08057]
- Cnx99A (6646983): calnexin isoform X2 [K08054]
- 6652962: calnexin-like [K08054]
- mys (6648415): integrin beta-PS isoform X2 [K05719]
- 26529770: cartilage oligomeric matrix protein [K04659]
- 6643782: uncharacterized protein LOC6643782 [K04659]
- 6638005: sensory neuron membrane protein 1 [K13885]
- ninaD (6643552): protein croquemort [K13885]
- Rac2 (6639601): ras-related protein Rac2 [K04392]
- Rac1 (6645800): ras-related protein Rac1 [K04392]
- Mtl (6647208): ras-related C3 botulinum toxin substrate 1 [K04392]
- RhoL (6650006): ras-like GTP-binding protein RhoL [K04392]
- Rubicon (6644600): run domain Beclin-1-interacting and cysteine-rich domain-containing protein [K19330]
- Atg6 (6647471): beclin-1-like protein [K08334]
- Uvrag (6642802): UV radiation resistance-associated gene protein [K21249]
- Vps15 (6649900): phosphoinositide 3-kinase regulatory subunit 4 [K08333; EC 2.7.11.1]
- Atg8a (6644665): gamma-aminobutyric acid receptor-associated protein [K08341]
- 6649626: gamma-aminobutyric acid receptor-associated protein [K08341]
- Atg4a (6644196): cysteine protease ATG4B [K08342; EC 3.4.22.-]
- Atg4b (6647698): cysteine protease ATG4C isoform X1 [K08342; EC 3.4.22.-]
- Atg5 (6644706): autophagy protein 5 [K08339]
- Atg12 (6639043): autophagy protein 12-like [K08336]
- Atg16 (6647168): autophagy-related protein 16 isoform X3 [K17890]
- Atg7 (6640454): ubiquitin-like modifier-activating enzyme ATG7 [K08337]
- Atg3 (6645431): ubiquitin-like-conjugating enzyme ATG3 [K08343]
- Rab27 (6653085): ras-related protein Rab-27A [K07885]
- Syb (6646034): synaptobrevin isoform X1 [K13504]
- 6646454: vesicle-associated membrane protein 2 isoform X2 [K13504]
- Vamp7 (6638480): vesicle-associated membrane protein 7 [K08515]
- 26529984: lysozyme 1B [K13915; EC 3.2.1.17]
- 6638375: LOW QUALITY PROTEIN: lysozyme P [K13915; EC 3.2.1.17]
- 6640019: lysozyme [K13915; EC 3.2.1.17]
- 6640020: lysozyme [K13915; EC 3.2.1.17]
- 6642890: lysozyme B [K13915; EC 3.2.1.17]
- 6642891: lysozyme B [K13915; EC 3.2.1.17]
- 6642892: lysozyme B [K13915; EC 3.2.1.17]
- 6642893: lysozyme B [K13915; EC 3.2.1.17]
- 6642894: lysozyme S [K13915; EC 3.2.1.17]
- 6642895: lysozyme S [K13915; EC 3.2.1.17]
- 6643202: lysozyme B [K13915; EC 3.2.1.17]
- 6640120: protein late bloomer [K06497]
- 6640517: CD151 antigen [K06497]
- 6640584: 23 kDa integral membrane protein [K06497]
- 6640585: CD63 antigen [K06497]
- 6640587: 23 kDa integral membrane protein [K06497]
- 6640657: 23 kDa integral membrane protein [K06497]
- 6640658: 23 kDa integral membrane protein [K06497]
- 6644356: CD63 antigen [K06497]
- 6646782: CD63 antigen [K06497]
- 6639659: aminopeptidase N [K11140; EC 3.4.11.2]
- 6645157: aminopeptidase Ey [K11140; EC 3.4.11.2]
- superdeath (6647146): aminopeptidase N [K11140; EC 3.4.11.2]
- 6649796: aminopeptidase N isoform X1 [K11140; EC 3.4.11.2]
- 6651216: aminopeptidase N [K11140; EC 3.4.11.2]
- 6651217: aminopeptidase N [K11140; EC 3.4.11.2]
- 6651651: aminopeptidase N isoform X2 [K11140; EC 3.4.11.2]
- Alp13 (111519190): alkaline phosphatase 4 [K01077; EC 3.1.3.1]
- 6638463: membrane-bound alkaline phosphatase [K01077; EC 3.1.3.1]
- 6638464: membrane-bound alkaline phosphatase [K01077; EC 3.1.3.1]
- Alp1 (6639518): membrane-bound alkaline phosphatase [K01077; EC 3.1.3.1]
- Alp10 (6639534): membrane-bound alkaline phosphatase [K01077; EC 3.1.3.1]
- Alp9 (6639535): membrane-bound alkaline phosphatase [K01077; EC 3.1.3.1]
- Alp6 (6640588): membrane-bound alkaline phosphatase [K01077; EC 3.1.3.1]
- 6647839: alkaline phosphatase [K01077; EC 3.1.3.1]
- Alp5 (6648096): membrane-bound alkaline phosphatase [K01077; EC 3.1.3.1]
- Alp11 (6648364): alkaline phosphatase, tissue-nonspecific isozyme [K01077; EC 3.1.3.1]
- Alp12 (6648695): alkaline phosphatase [K01077; EC 3.1.3.1]
- Alp4 (6649891): alkaline phosphatase 4 [K01077; EC 3.1.3.1]
